A KEGG organism pathway
Organism: Grimontia hollisae (Prokaryotes > Bacteria > other Gammaproteobacteria > Grimontia)
The steps and any description are KEGG's general ones. This genome's genes are matched to them by orthology.

[Reactions]
* Urea => CO2. Urea + H2O <=> CO2 + 2 Ammonia (R00131, EC 3.5.1.5). Catalysed by urease subunit alpha: ureC (AL542_01590); urease subunit beta: AL542_01585; urease subunit gamma: ureA (AL542_01580).
* Urea => Urea-1-carboxylate. ATP + Urea + HCO3- <=> ADP + Orthophosphate + Urea-1-carboxylate (R00774, EC 6.3.4.6). Catalysed by urea/guanidine carboxylase: AL542_03400.
* Urea => HCO3-. Urea + 2 H2O <=> HCO3- + 2 Ammonia (R13420, EC 3.5.1.5). Catalysed by urease subunit alpha: ureC; urease subunit beta: AL542_01585; urease subunit gamma: ureA.
* ATP + Guanidine + HCO3- <=> ADP + Orthophosphate + Carboxyguanidine (R13626, EC 6.3.4.26). Catalysed by urea/guanidine carboxylase: AL542_03400.

The pathway described above: Atrazine degradation - Grimontia hollisae
KEGG pathway gho00791
Class: Metabolism > Xenobiotics biodegradation and metabolism
